Peptidoglycan biosynthesis in Raineya orbicola

Class: Cell wall biogenesis. Proteins placed by automatic annotation (unreviewed entries).

Member: UDP-N-acetylmuramate dehydrogenase (EC 1.3.1.98). Genes: murB (Rain11_0999, A0A2N3II08)
  UDP-N-acetyl-alpha-D-muramate + NADP(+) = UDP-N-acetyl-3-O-(1-carboxyvinyl)-alpha-D-glucosamine + NADPH + H(+) [RHEA:12248]
Member: glutamate racemase (EC 5.1.1.3). Genes: murI (Rain11_2317, A0A2N3I8F2)
  L-glutamate = D-glutamate [RHEA:12813]
Member: UDP-N-acetylmuramoyl-L-alanine--D-glutamate ligase (EC 6.3.2.9). Genes: murD (Rain11_1280, A0A2N3IHD3)
  UDP-N-acetyl-alpha-D-muramoyl-L-alanine + D-glutamate + ATP = UDP-N-acetyl-alpha-D-muramoyl-L-alanyl-D-glutamate + ADP + phosphate + H(+) [RHEA:16429]
Member: UDP-N-acetylglucosamine 1-carboxyvinyltransferase (EC 2.5.1.7). Genes: murA (Rain11_1017, A0A2N3IHZ8)
  phosphoenolpyruvate + UDP-N-acetyl-alpha-D-glucosamine = UDP-N-acetyl-3-O-(1-carboxyvinyl)-alpha-D-glucosamine + phosphate [RHEA:18681]
Member: UDP-N-acetylmuramate--L-alanine ligase (EC 6.3.2.8). Genes: murC (Rain11_2264, A0A2N3I8X6)
  UDP-N-acetyl-alpha-D-muramate + L-alanine + ATP = UDP-N-acetyl-alpha-D-muramoyl-L-alanine + ADP + phosphate + H(+) [RHEA:23372]
Member: UDP-N-acetylmuramoyl-L-alanyl-D-glutamate--2,6-diaminopimelate ligase (EC 6.3.2.13). Genes: murE (Rain11_1539, A0A2N3IEX2)
  UDP-N-acetyl-alpha-D-muramoyl-L-alanyl-D-glutamate + meso-2,6-diaminopimelate + ATP = UDP-N-acetyl-alpha-D-muramoyl-L-alanyl-gamma-D-glutamyl-meso-2,6-diaminopimelate + ADP + phosphate + H(+) [RHEA:23676]
Member: UDP-N-acetylmuramoyl-tripeptide--D-alanyl-D-alanine ligase (EC 6.3.2.10). Genes: murF (Rain11_0352, A0A2N3IJW1)
  D-alanyl-D-alanine + UDP-N-acetyl-alpha-D-muramoyl-L-alanyl-gamma-D-glutamyl-meso-2,6-diaminopimelate + ATP = UDP-N-acetyl-alpha-D-muramoyl-L-alanyl-gamma-D-glutamyl-meso-2,6-diaminopimeloyl-D-alanyl-D-alanine + ADP + phosphate + H(+) [RHEA:28374]
Member: phospho-N-acetylmuramoyl-pentapeptide-transferase (EC 2.7.8.13). Genes: mraY (Rain11_1113, A0A2N3IHZ7)
  UDP-N-acetyl-alpha-D-muramoyl-L-alanyl-gamma-D-glutamyl-meso-2,6-diaminopimeloyl-D-alanyl-D-alanine + di-trans,octa-cis-undecaprenyl phosphate = di-trans,octa-cis-undecaprenyl diphospho-N-acetyl-alpha-D-muramoyl-L-alanyl-D-glutamyl-meso-2,6-diaminopimeloyl-D-alanyl-D-alanine + UMP [RHEA:28386]
Member: undecaprenyldiphospho-muramoylpentapeptide beta-N-acetylglucosaminyltransferase (EC 2.4.1.227). Genes: murG (Rain11_1340, A0A2N3IHD9)
  di-trans,octa-cis-undecaprenyl diphospho-N-acetyl-alpha-D-muramoyl-L-alanyl-D-glutamyl-meso-2,6-diaminopimeloyl-D-alanyl-D-alanine + UDP-N-acetyl-alpha-D-glucosamine = di-trans,octa-cis-undecaprenyl diphospho-[N-acetyl-alpha-D-glucosaminyl-(1->4)]-N-acetyl-alpha-D-muramoyl-L-alanyl-D-glutamyl-meso-2,6-diaminopimeloyl-D-alanyl-D-alanine + UDP + H(+) [RHEA:31227]
